Organism: Caldisphaera lagunensis DSM 15908. Proteins placed by automatic annotation (unreviewed entries).

Member: sn-glycerol-1-phosphate dehydrogenase (EC 1.1.1.261). Genes: egsA (Calag_1344, L0AAW2)
  sn-glycerol 1-phosphate + NADP(+) = dihydroxyacetone phosphate + NADPH + H(+) [RHEA:21416]
  sn-glycerol 1-phosphate + NAD(+) = dihydroxyacetone phosphate + NADH + H(+) [RHEA:21412]
Member: phosphoglycerol geranylgeranyltransferase (EC 2.5.1.41). Genes: Calag_0530 (L0A8W1)
  sn-glycerol 1-phosphate + (2E,6E,10E)-geranylgeranyl diphosphate = sn-3-O-(geranylgeranyl)glycerol 1-phosphate + diphosphate [RHEA:23404]
Member: CDP-2,3-bis-(O-geranylgeranyl)-sn-glycerol synthase (EC 2.7.7.67). Genes: carS (Calag_1169, L0ACV9)
  2,3-bis-O-(geranylgeranyl)-sn-glycerol 1-phosphate + CTP + H(+) = CDP-2,3-bis-O-(geranylgeranyl)-sn-glycerol + diphosphate [RHEA:25690]

Pathway: glycerophospholipid metabolism (membrane lipid metabolism) in Caldisphaera lagunensis DSM 15908.
